MapMan bin: Vesicle trafficking > post-Golgi trafficking > vesicle tethering > HOPS/CORVET tethering complexes > HOPS-specific component VPS39
Species: Erigeron canadensis
Database: MapMan bin assignment (PLAZA 5.0)
Identifier: 22.3.4.9.5
Parent bin: Vesicle trafficking > post-Golgi trafficking > vesicle tethering > HOPS/CORVET tethering complexes

Genes assigned to this bin (2):
- ECA246G3379
- ECA232G2840
